# Protein homeostasis > protein quality control > ER Quality Control (ERQC) machinery > calnexin/calreticulin chaperone system > CNX-CRT cycle > lectin chaperone (CNX)

Organism: Gossypium hirsutum
Source: MapMan bin assignment (PLAZA 5.0)

Genes assigned to this bin (8):
- Gohir.D09G249200
- Gohir.A11G039000
- Gohir.D12G197000
- Gohir.D11G042300
- Gohir.A07G045900
- Gohir.D07G050300
- Gohir.A12G194600
- Gohir.A09G248200

Identifier: 19.1.1.1.1.1
Parent bin: Protein homeostasis > protein quality control > ER Quality Control (ERQC) machinery > calnexin/calreticulin chaperone system > CNX-CRT cycle
